Biotin biosynthesis in Luteimonas aestuarii

Class: Cofactor biosynthesis. Proteins placed by automatic annotation (unreviewed entries).

Sub-pathway: 7,8-diaminononanoate from 8-amino-7-oxononanoate (SAM route)
Step 1 of 1: adenosylmethionine--8-amino-7-oxononanoate transaminase (EC 2.6.1.62). Genes: bioA (E2F46_14225, A0A4R5TRW8), bioA (E2F46_03540, A0A4R5U149)
  (8S)-8-amino-7-oxononanoate + S-adenosyl-L-methionine = S-adenosyl-4-methylsulfanyl-2-oxobutanoate + (7R,8S)-7,8-diammoniononanoate [RHEA:16861]

Sub-pathway: biotin from 7,8-diaminononanoate
Step 1 of 2: dethiobiotin synthase (EC 6.3.3.3). Genes: bioD (E2F46_11480, A0A4R5TR26)
  (7R,8S)-7,8-diammoniononanoate + CO2 + ATP = (4R,5S)-dethiobiotin + ADP + phosphate + 3 H(+) [RHEA:15805]
Step 2 of 2: biotin synthase (EC 2.8.1.6). Genes: bioB (E2F46_12120, A0A4R5TSF9)
  (4R,5S)-dethiobiotin + (sulfur carrier)-SH + 2 reduced [2Fe-2S]-[ferredoxin] + 2 S-adenosyl-L-methionine = (sulfur carrier)-H + biotin + 2 5'-deoxyadenosine + 2 L-methionine + 2 oxidized [2Fe-2S]-[ferredoxin] [RHEA:22060]

Not placed at a step:
Member: malonyl-[acyl-carrier protein] O-methyltransferase (EC 2.1.1.197). Genes: bioC (E2F46_12140, A0A4V3ALH8)
  malonyl-[ACP] + S-adenosyl-L-methionine = malonyl-[ACP] methyl ester + S-adenosyl-L-homocysteine [RHEA:17105]
Member: 8-amino-7-oxononanoate synthase (EC 2.3.1.47). Genes: bioF (E2F46_12125, A0A4R5TL93)
  6-carboxyhexanoyl-[ACP] + L-alanine + H(+) = (8S)-8-amino-7-oxononanoate + holo-[ACP] + CO2 [RHEA:42288]
Member: pimeloyl-[acyl-carrier protein] methyl ester esterase (EC 3.1.1.85). Genes: bioH (E2F46_12135, A0A4R5TKL8)
  6-carboxyhexanoyl-[ACP] methyl ester + H2O = 6-carboxyhexanoyl-[ACP] + methanol + H(+) [RHEA:42700]
